Cell cycle organisation > mitosis and meiosis > meiotic recombination > meiotic crossover > class II interference-insensitive crossover pathway > MUS81-dependent pathway
Sorghum bicolor, MapMan bin assignment (PLAZA 5.0)

Identifier: 13.3.5.5.2.1
Parent bin: Cell cycle organisation > mitosis and meiosis > meiotic recombination > meiotic crossover > class II interference-insensitive crossover pathway
Child terms with annotated genes: Cell cycle organisation > mitosis and meiosis > meiotic recombination > meiotic crossover > class II interference-insensitive crossover pathway > MUS81-dependent pathway > MUS81-EME1 Holliday junction cleavage heterodimer (3)

Cell cycle organisation > mitosis and meiosis > meiotic recombination > meiotic crossover > class II interference-insensitive crossover pathway > MUS81-dependent pathway > MUS81-EME1 Holliday junction cleavage heterodimer (3):
- LOC110433489 (crossover junction endonuclease MUS81-like)
- LOC8068481 (crossover junction endonuclease EME1)
- LOC8081327 (crossover junction endonuclease MUS81)
